Organism: Agathobaculum NTUH-O15-33, genome GCF_033193315.1 (Clostridia); 4 of 8 orthologous groups of one pathway present.

- UbiE, Ubiquinone/menaquinone biosynthesis C-methylase UbiE/MenG (COG2226): RWV98_RS12850 (WP_317861213.1, 246 aa)
- BioD, Dethiobiotin synthetase (COG0132; EC 6.3.3.3): RWV98_RS14550 (WP_317861655.1, 230 aa)
  (7R,8S)-7,8-diammoniononanoate + CO2 + ATP = (4R,5S)-dethiobiotin + ADP + phosphate + 3 H(+)
- BioB, Biotin synthase (COG0502; EC 2.8.1.6): RWV98_RS08830 (WP_317865324.1, 356 aa), RWV98_RS14555 (WP_317861656.1, 322 aa)
  (4R,5S)-dethiobiotin + (sulfur carrier)-SH + 2 reduced [2Fe-2S]-[ferredoxin] + 2 S-adenosyl-L-methionine = (sulfur carrier)-H + biotin + 2 5'-deoxyadenosine + 2 L-methionine + 2 oxidized [2Fe-2S]-[ferredoxin]
- BirA2, Biotin-protein ligase (COG0340; EC 6.3.4.15): RWV98_RS13675 (WP_317861419.1, 190 aa), RWV98_RS13680 (WP_317861420.1, 152 aa)
  biotin + L-lysyl-[protein] + ATP = N(6)-biotinyl-L-lysyl-[protein] + AMP + diphosphate + H(+)
Not found in this genome: CypX (COG2124), BioW (COG1424), BioF (COG0156), BioA (COG0161)

Pathway or system: Biotin biosynthesis.
